Tetrahydrofolate biosynthesis in Permianibacter aggregans

Class: Cofactor biosynthesis. Proteins placed by automatic annotation (unreviewed entries).

Sub-pathway: 2-amino-4-hydroxy-6-hydroxymethyl-7,8-dihydropteridine diphosphate from 7,8-dihydroneopterin triphosphate
Step 3 of 4: dihydroneopterin aldolase (EC 4.1.2.25). Genes: EV696_103205 (A0A4R6US15)
  7,8-dihydroneopterin = 6-hydroxymethyl-7,8-dihydropterin + glycolaldehyde [RHEA:10540]

Sub-pathway: 7,8-dihydrofolate from 2-amino-4-hydroxy-6-hydroxymethyl-7,8-dihydropteridine diphosphate and 4-aminobenzoate
Step 1 of 2: dihydropteroate synthase (EC 2.5.1.15). Genes: EV696_12728 (A0A4R6UF91)
  (7,8-dihydropterin-6-yl)methyl diphosphate + 4-aminobenzoate = 7,8-dihydropteroate + diphosphate [RHEA:19949]
Step 2 of 2: tetrahydrofolate synthase (EC 6.3.2.17); dihydrofolate synthase (EC 6.3.2.12). Genes: EV696_12147 (A0A4R6UPA8)
  (6S)-5,6,7,8-tetrahydrofolyl-(gamma-L-Glu)(n) + L-glutamate + ATP = (6S)-5,6,7,8-tetrahydrofolyl-(gamma-L-Glu)(n+1) + ADP + phosphate + H(+) [RHEA:10580]
  7,8-dihydropteroate + L-glutamate + ATP = 7,8-dihydrofolate + ADP + phosphate + H(+) [RHEA:23584]
  10-formyltetrahydrofolyl-(gamma-L-Glu)(n) + L-glutamate + ATP = 10-formyltetrahydrofolyl-(gamma-L-Glu)(n+1) + ADP + phosphate + H(+) [RHEA:51904]
  (6R)-5,10-methylenetetrahydrofolyl-(gamma-L-Glu)(n) + L-glutamate + ATP = (6R)-5,10-methylenetetrahydrofolyl-(gamma-L-Glu)(n+1) + ADP + phosphate + H(+) [RHEA:51912]

Sub-pathway: 5,6,7,8-tetrahydrofolate from 7,8-dihydrofolate
Step 1 of 1: dihydrofolate reductase (EC 1.5.1.3). Genes: EV696_10488 (A0A4R6V068)
  (6S)-5,6,7,8-tetrahydrofolate + NADP(+) = 7,8-dihydrofolate + NADPH + H(+) [RHEA:15009]

Not placed at a step:
Other members. Genes: EV696_11357 (A0A4R6UK59), EV696_103206 (A0A4R6UVH2)
